Isopentenyl diphosphate biosynthesis via DXP pathway in Candidatus Atelocyanobacterium thalassa isolate ALOHA

Class: Isoprenoid biosynthesis. Proteins placed by automatic annotation (unreviewed entries).

Sub-pathway: isopentenyl diphosphate from 1-deoxy-D-xylulose 5-phosphate
Step 1 of 6: 1-deoxy-D-xylulose-5-phosphate reductoisomerase (EC 1.1.1.267). Genes: dxr (UCYN_00200, D3EMS7)
  2-C-methyl-D-erythritol 4-phosphate + NADP(+) = 1-deoxy-D-xylulose 5-phosphate + NADPH + H(+) [RHEA:13717]
Step 3 of 6: 4-(cytidine 5'-diphospho)-2-C-methyl-D-erythritol kinase (EC 2.7.1.148). Genes: ispE (UCYN_08710, D3EQ05)
  4-CDP-2-C-methyl-D-erythritol + ATP = 4-CDP-2-C-methyl-D-erythritol 2-phosphate + ADP + H(+) [RHEA:18437]
Step 4 of 6: 2-C-methyl-D-erythritol 2,4-cyclodiphosphate synthase (EC 4.6.1.12). Genes: ispF (UCYN_05070, D3EP36)
  4-CDP-2-C-methyl-D-erythritol 2-phosphate = 2-C-methyl-D-erythritol 2,4-cyclic diphosphate + CMP [RHEA:23864]
Step 5 of 6: (E)-4-hydroxy-3-methylbut-2-enyl-diphosphate synthase (ferredoxin) (EC 1.17.7.1). Genes: ispG (UCYN_06810, D3EPH8)
  (2E)-4-hydroxy-3-methylbut-2-enyl diphosphate + 2 oxidized [2Fe-2S]-[ferredoxin] + H2O = 2-C-methyl-D-erythritol 2,4-cyclic diphosphate + 2 reduced [2Fe-2S]-[ferredoxin] + H(+) [RHEA:26119]
Step 6 of 6: 4-hydroxy-3-methylbut-2-enyl diphosphate reductase (EC 1.17.7.4). Genes: ispH (UCYN_05960, D3EPC0)
  isopentenyl diphosphate + 2 oxidized [2Fe-2S]-[ferredoxin] + H2O = (2E)-4-hydroxy-3-methylbut-2-enyl diphosphate + 2 reduced [2Fe-2S]-[ferredoxin] + 2 H(+) [RHEA:24488]
  dimethylallyl diphosphate + 2 oxidized [2Fe-2S]-[ferredoxin] + H2O = (2E)-4-hydroxy-3-methylbut-2-enyl diphosphate + 2 reduced [2Fe-2S]-[ferredoxin] + 2 H(+) [RHEA:24825]
